Kievitone biosynthesis

Organism: Setaria italica
Source: Plant Reactome R-SIT-1119569

Inferred computationally, by protein orthology, from the curated rice pathway; names of forms and residue numbers follow that pathway's proteins.

Part of: Secondary metabolism

Steps:

Reaction 1: 2'-hydroxygenistein+dimethylallyl-PP->2,3-dehydrokievitone+diphosphate
2'-hydroxygenistein + DMAPP → 2,3-dehydrokievitone + PPi
Location: cytosol
Catalysed by: LOC101765568 [plastid stroma], dimethylallyltranstransferase activity (EC 2.5.1.1)
Where:
  DMAPP = prenyl diphosphate

Members (1): LOC101765568